Sphingolipid metabolism - Oratosquilla oratoria (Japanese mantis shrimp)
KEGG pathway oot00600
Organism: Oratosquilla oratoria (Japanese mantis shrimp) (Eukaryotes > Animals > other Arthropods > Crustaceans)
Projected from a reference pathway through KEGG orthologs, so not all of it need apply to this organism.
Only part of this genome's gene assignments is listed here.
Class: Metabolism > Lipid metabolism

## Sphingosine biosynthesis (module M00099, complete in this genome)
1. Palmitoyl-CoA => 3-Dehydrosphinganine. Palmitoyl-CoA + L-Serine <=> 3-Dehydrosphinganine + CoA + CO2 (R01281, EC 2.3.1.50). Catalysed by serine palmitoyltransferase: lace (143026529), Spt-I (143038139).
2. 3-Dehydrosphinganine => Sphinganine. Sphinganine + NADP+ <=> 3-Dehydrosphinganine + NADPH + H+ (R02978, EC 1.1.1.102). Catalysed by 3-dehydrosphinganine reductase: Kdsr (143020265).
3. Sphinganine => Dihydroceramide. Reaction R06517.
4. Dihydroceramide => N-Acylsphingosine. Dihydroceramide + 2 Ferrocytochrome b5 + Oxygen + 2 H+ <=> N-Acylsphingosine + 2 Ferricytochrome b5 + 2 H2O (R06519, EC 1.14.19.17). Catalysed by sphingolipid 4-desaturase/C4-monooxygenase: ifc (143025609).
5. N-Acylsphingosine => Sphingosine. N-Acylsphingosine + H2O <=> Fatty acid + Sphingosine (R01494, EC 3.5.1.23). Catalysed by alkaline ceramidase: bwa (143037882); acid ceramidase: 143038890, 143040344; neutral ceramidase: CDase (143031359).

## Sphingosine degradation (module M00100, complete in this genome)
1. Sphingosine => Sphingosine 1-phosphate. Sphingosine + ATP <=> Sphingosine 1-phosphate + ADP (R01926, EC 2.7.1.91). Catalysed by sphingosine kinase: 143034379.
2. Sphingosine 1-phosphate => Ethanolamine phosphate. Sphingosine 1-phosphate <=> Ethanolamine phosphate + Hexadecenal (R06516, EC 4.1.2.27). Catalysed by sphinganine-1-phosphate aldolase: 143026277, Sply (143038978).

## Further reactions
N-Acylsphingosine => Glucosylceramide. UDP-glucose + N-Acylsphingosine <=> UDP + Glucosylceramide (R01497, EC 2.4.1.80). Catalysed by ceramide glucosyltransferase: GlcT (143020988).
Dihydroceramide => Sphinganine. Dihydroceramide + H2O <=> Fatty acid + Sphinganine (R06518, EC 3.5.1.23). Catalysed by acid ceramidase: 143038890, 143040344; neutral ceramidase: CDase.
Sphinganine => Sphinganine 1-phosphate. ATP + Sphinganine <=> ADP + Sphinganine 1-phosphate (R02976, EC 2.7.1.91). Catalysed by sphingosine kinase: 143034379.
Sphinganine 1-phosphate => Ethanolamine phosphate. Sphinganine 1-phosphate <=> Ethanolamine phosphate + Hexadecanal (R02464, EC 4.1.2.27). Catalysed by sphinganine-1-phosphate aldolase: 143026277, Sply.
Sphinganine 1-phosphate => Sphinganine. Sphinganine 1-phosphate + H2O <=> Sphinganine + Orthophosphate (R06520, EC 3.1.3.4). Catalysed by phospholipid phosphatase: 143025532; sphingosine-1-phosphate phosphatase 1: 143032732.
Phytoceramide => Phytosphingosine. Phytoceramide + H2O <=> Fatty acid + Phytosphingosine (R06528, EC 3.5.1.23). Catalysed by acid ceramidase: 143038890, 143040344; neutral ceramidase: CDase.
N-Acylsphingosine => Ceramide 1-phosphate. ATP + N-Acylsphingosine <=> ADP + Ceramide 1-phosphate (R01495, EC 2.7.1.138). Catalysed by ceramide kinase: Cerk (143034231).
Ceramide 1-phosphate => N-Acylsphingosine. Ceramide 1-phosphate + H2O <=> N-Acylsphingosine + Orthophosphate (R06522, EC 3.1.3.4). Catalysed by phospholipid phosphatase: 143025532; sphingosine-1-phosphate phosphatase 1: 143032732.
N-Acylsphingosine <=> Sphingomyelin. N-Acylsphingosine + Phosphatidylcholine <=> Sphingomyelin + 1,2-Diacyl-sn-glycerol (R08969, EC 2.7.8.27). Catalysed by sphingomyelin synthase / ceramide phosphoethanolamine synthase / phosphatidylethanolamine phospholipase C: 143036842.
N-Acylsphingosine => Ceramide phosphoethanolamine. Phosphatidylethanolamine + N-Acylsphingosine <=> Ceramide phosphoethanolamine + 1,2-Diacyl-sn-glycerol (R13541, EC 2.7.8.48). Catalysed by sphingomyelin synthase / ceramide phosphoethanolamine synthase / phosphatidylethanolamine phospholipase C: 143036842; ceramide phosphoethanolamine synthase / phosphatidylethanolamine phospholipase C: 143038501.
Sulfatide => Galactosylceramide. Sulfatide + H2O <=> Galactosylceramide + Sulfate (R04856, EC 3.1.6.8). Catalysed by arylsulfatase A: 143020725.
Glucosylceramide => N-Acylsphingosine. Glucosylceramide + H2O <=> D-Glucose + N-Acylsphingosine (R01498, EC 3.2.1.45). Catalysed by glucosylceramidase: 143020838.
Lactosylceramide => Glucosylceramide. Lactosylceramide + H2O <=> Glucosylceramide + D-Galactose (R03355, EC 3.2.1.23). Catalysed by beta-galactosidase: 143021821.
Lactosylceramide sulfate => Lactosylceramide. Lactosylceramide sulfate + H2O <=> Lactosylceramide + Sulfate (R12961, EC 3.1.6.8). Catalysed by arylsulfatase A: 143020725.
Gangliotriaosylceramide-II3 sulfate => Lactosylceramide sulfate. Gangliotriaosylceramide-II3 sulfate + H2O <=> Lactosylceramide sulfate + N-Acetyl-D-galactosamine (R12963, EC 3.2.1.52). Catalysed by hexosaminidase: 143021499, Hexo1 (143023992), 143034027, 143036401, 143036402.
Sphingosine 1-phosphate => Sphingosine. Sphingosine 1-phosphate + H2O <=> Sphingosine + Orthophosphate (R06521, EC 3.1.3.4). Catalysed by phospholipid phosphatase: 143025532; sphingosine-1-phosphate phosphatase 1: 143032732.
Globoside => alpha-D-Galactosyl-(1->4)-beta-D-galactosyl-(1->4)-beta-D-glucosyl-(1<->1)-ceramide. alpha-D-Galactosyl-(1->4)-beta-D-galactosyl-(1->4)-beta-D-glucosyl-(1<->1)-ceramide + N-Acetyl-D-galactosamine <=> Globoside + H2O (R04184, EC 3.2.1.52). Catalysed by hexosaminidase: 143021499, Hexo1, 143034027, 143036401, 143036402.
D-Galactosyl-N-acetyl-D-galactosaminyl-(N-acetylneuraminyl)-D-galactosyl-D-glucosylceramide => N-Acetyl-D-galactosaminyl-(N-acetylneuraminyl)-D-galactosyl-D-glucosylceramide. D-Galactosyl-N-acetyl-D-galactosaminyl-(N-acetylneuraminyl)-D-galactosyl-D-glucosylceramide + H2O <=> N-Acetyl-D-galactosaminyl-(N-acetylneuraminyl)-D-galactosyl-D-glucosylceramide + D-Galactose (R04633, EC 3.2.1.23). Catalysed by beta-galactosidase: 143021821.
N-Acetyl-D-galactosaminyl-(N-acetylneuraminyl)-D-galactosyl-D-glucosylceramide => GM3. N-Acetyl-D-galactosaminyl-(N-acetylneuraminyl)-D-galactosyl-D-glucosylceramide + H2O <=> GM3 + N-Acetyl-D-galactosamine (R04586, EC 3.2.1.52). Catalysed by hexosaminidase: 143021499, Hexo1, 143034027, 143036401, 143036402.
GA1 => GA2. GA1 + H2O <=> GA2 + D-Galactose (R05112, EC 3.2.1.23). Catalysed by beta-galactosidase: 143021821.
GA2 => Lactosylceramide. GA2 + H2O <=> Lactosylceramide + N-Acetyl-D-galactosamine (R03492, EC 3.2.1.52). Catalysed by hexosaminidase: 143021499, Hexo1, 143034027, 143036401, 143036402.
D-Glucosylsphingosine => Sphingosine. D-Glucosylsphingosine + H2O <=> D-Glucose + Sphingosine (R13178, EC 3.2.1.45). Catalysed by glucosylceramidase: 143020838.

## Other genes on the map
Sap-r (143036693): saposin [K12382]
143020446: ganglioside GM2 activator [K12383]

## Modules complete in this genome
Sphingosine biosynthesis (M00099)
Sphingosine degradation (M00100)
Ceramide biosynthesis (M00094)
